Oxidative phosphorylation in Roseobacter ponti

Class: Energy metabolism. Proteins placed by automatic annotation (unreviewed entries).

Member: cytochrome-c oxidase (EC 7.1.1.9). Genes: ctaD (G3256_12910, A0A858SSV5), ccoN (G3256_16725, A0A858SXF8)
  4 Fe(II)-[cytochrome c] + O2 + 8 H(+)(in) = 4 Fe(III)-[cytochrome c] + 2 H2O + 4 H(+)(out) [RHEA:11436]
Other members. Genes: ccoP (G3256_16710, A0A858SVH6)
